Organism: Canis familiaris

Inferred computationally, by protein orthology, from the curated human pathway; names of forms and residue numbers follow that pathway's proteins.

Steps in order:

Reaction 1: CDH1:CTNNB1 complex binds CTNNA1
Inputs: 2 CTNNA1 [cytosol] + Man,Man9GlucNAc2,p-3S-CDH1:CTNNB1,JUP [plasma membrane]
Outputs: Man,Man9GlucNAc2,p-3S-CDH1:CTNNB1,JUP:CTNNA1 [plasma membrane]
Where:
  Man,Man9GlucNAc2,p-3S-CDH1:CTNNB1,JUP = any of Man,Man9GlucNAc2,p-3S-CDH1:CTNNB1, Man,Man9GlucNAc2,p-3S-CDH1:JUP
  Man,Man9GlucNAc2,p-3S-CDH1:CTNNB1 = complex of Homologues of Man,Man9GlucNAc2,p-3S-CDH1, CTNNB1
  Homologues of Man,Man9GlucNAc2,p-3S-CDH1 = any of phospho-CDH1(155-882) {N4-(N-acetylamino)glucosyl-L-asparagine at 558, N4-(N-acetylamino)glucosyl-L-asparagine at 570, N4-(N-acetylamino)glucosyl-L-asparagine at 622, N4-(N-acetylamino)glucosyl-L-asparagine at 637, O-mannosyl-L-serine at 280, O-mannosyl-L-threonine at 285, O-mannosyl-L-threonine at 358, O-mannosyl-L-threonine at 470, O-mannosyl-L-threonine at 472, O-mannosyl-L-threonine at 509, O-mannosyl-L-threonine at 576, O-mannosyl-L-threonine at 578, O-mannosyl-L-threonine at 580, O-phospho-L-serine at 838, O-phospho-L-serine at 851, O-phospho-L-serine at 853}, phospho-Man,Man9GlucNAc2,p-3S-CDH1
  phospho-Man,Man9GlucNAc2,p-3S-CDH1: with N4-(N-acetylamino)glucosyl-L-asparagine at 558, N4-(N-acetylamino)glucosyl-L-asparagine at 570, N4-(N-acetylamino)glucosyl-L-asparagine at 622, N4-(N-acetylamino)glucosyl-L-asparagine at 637, O-mannosyl-L-serine at 280, O-mannosyl-L-threonine at 285, O-mannosyl-L-threonine at 358, O-mannosyl-L-threonine at 470, O-mannosyl-L-threonine at 472, O-mannosyl-L-threonine at 509, O-mannosyl-L-threonine at 576, O-mannosyl-L-threonine at 578, O-mannosyl-L-threonine at 580, O-phospho-L-serine at 838, O-phospho-L-serine at 851, O-phospho-L-serine at 853
  Man,Man9GlucNAc2,p-3S-CDH1:JUP = complex of Homologues of Man,Man9GlucNAc2,p-3S-CDH1, JUP
  Man,Man9GlucNAc2,p-3S-CDH1:CTNNB1,JUP:CTNNA1 = any of Man,Man9GlucNAc2,p-3S-CDH1:CTNNB1:CTNNA1, Man,Man9GlucNAc2,p-3S-CDH1:JUP:CTNNA1
  Man,Man9GlucNAc2,p-3S-CDH1:CTNNB1:CTNNA1 = complex of Man,Man9GlucNAc2,p-3S-CDH1:CTNNB1, CTNNA1
  Man,Man9GlucNAc2,p-3S-CDH1:JUP:CTNNA1 = complex of Man,Man9GlucNAc2,p-3S-CDH1:JUP, CTNNA1
Evidence (PubMed): 9700170, 7706414, 9264463, 21937720, 11689440, 2788574
Follows, from another pathway: CDH1 translocates to the plasma membrane
Next: step 2

Reaction 2: CDH1 associates with CTNND1
Inputs: 2 CTNND1 + Man,Man9GlucNAc2,p-3S-CDH1:CTNNB1,JUP:CTNNA1
Outputs: Man,Man9GlucNAc2,p-3S-CDH1:CTNNB1,JUP:CTNNA1:CTNND1
Takes place in: plasma membrane
Where:
  Man,Man9GlucNAc2,p-3S-CDH1:CTNNB1,JUP:CTNNA1:CTNND1 = any of Man,Man9GlucNAc2,p-3S-CDH1:JUP:CTNNA1:CTNND1, Man,Man9GlucNAc2,p-3S-CDH1:CTNNB1:CTNNA1:CTNND1
  Man,Man9GlucNAc2,p-3S-CDH1:JUP:CTNNA1:CTNND1 = complex of CTNND1, Man,Man9GlucNAc2,p-3S-CDH1:JUP:CTNNA1
  Man,Man9GlucNAc2,p-3S-CDH1:CTNNB1:CTNNA1:CTNND1 = complex of Man,Man9GlucNAc2,p-3S-CDH1:CTNNB1:CTNNA1, CTNND1
Evidence (PubMed): 9700170, 7526156, 20371349, 21937720, 12923199, 17719574
Next: step 3, step 1
Leads on, in another pathway, to: CDH1 is phosphorylated on tyrosine residues

Reaction 3: CDH1 forms cis-clusters
Inputs: 5 Man,Man9GlucNAc2,p-3S-CDH1:CTNNB1,JUP:CTNNA1:CTNND1
Outputs: Homotypic CDH1 cis-cluster
Takes place in: plasma membrane
Where:
  Homotypic CDH1 cis-cluster = complex of 5 Man,Man9GlucNAc2,p-3S-CDH1:CTNNB1,JUP:CTNNA1:CTNND1
Evidence (PubMed): 9700170, 25600236, 38045551
Next: step 4

Reaction 4: CDH1-associated CTNNA1 binds F-actin
Inputs: Homotypic CDH1 cis-cluster [plasma membrane] + 5 F-actin (all) [cytosol]
Outputs: Homotypic CDH1 cis-cluster:F-actin [plasma membrane]
Where:
  Homotypic CDH1 cis-cluster:F-actin = complex of 5 F-actin (all), Homotypic CDH1 cis-cluster
Evidence (PubMed): 38969637, 25600236, 9700171, 38045551
Next: step 6, step 5

Reaction 5: CDH1-associated CTNNA1 binds VCL
Inputs: Homotypic CDH1 cis-cluster:F-actin [plasma membrane] + 5 VCL(1-1134) [cytosol]
Outputs: Homotypic CDH1 cis-cluster:F-actin:VCL [plasma membrane]
Where:
  Homotypic CDH1 cis-cluster:F-actin:VCL = complex of Homotypic CDH1 cis-cluster:F-actin, 5 VCL(1-1134)
Evidence (PubMed): 38969637, 38377188, 27992406, 9700171, 38045551
Next: step 6

Reaction 6: CDH1 forms homotypic trans-dimers
Inputs: trans-homotypic CDH1 cluster:F-actin:VCL [plasma membrane] + 120 Ca2+ [extracellular region] + Homotypic CDH1 cis-cluster:F-actin:VCL [plasma membrane]
Outputs: Homotypic CDH1 trans-dimer cluster [plasma membrane]
Where:
  trans-homotypic CDH1 cluster:F-actin:VCL = complex of 5 F-actin (all), 5 VCL(1-1134), 5 Man,Man9GlucNAc2,p-3S-CDH1:CTNNB1,JUP:CTNNA1:CTNND1
  Homotypic CDH1 trans-dimer cluster = complex of 5 Homotypic CDH1 trans-dimer
  Homotypic CDH1 trans-dimer = complex of 2 Man,Man9GlucNAc2,p-3S-CDH1:CTNNB1,JUP:CTNNA1:CTNND1:F-actin:VCL, 24 Ca2+
  Man,Man9GlucNAc2,p-3S-CDH1:CTNNB1,JUP:CTNNA1:CTNND1:F-actin:VCL = complex of F-actin (all), VCL(1-1134), Man,Man9GlucNAc2,p-3S-CDH1:CTNNB1,JUP:CTNNA1:CTNND1
Evidence (PubMed): 8598933, 9700170, 9201910, 25600236, 38045551

Members (sub-pathways included) (53): A0A8I3NUE4, A0A8I3P6M7, A0A8I3PFZ3, A0A8I3PJW0, ADRM1, BANP, CBLL1, CDH1, CTNNA1, CTNNB1, CTNND1, CTSB, CTSL3, CTSS, EPS15, FYN, JUP, LOC100686569, MDM2, MTBP, PSMA1, PSMA2, PSMA3, PSMA4, PSMA5, PSMA7, PSMB1, PSMB2, PSMB3, PSMB5, PSMB6, PSMB7, PSMC1, PSMC2, PSMC3, PSMC4, PSMC5, PSMC6, PSMD1, PSMD11, PSMD12, PSMD13, PSMD2, PSMD3, PSMD6, PSMD7, PSMD8, QTRT1, RACK1, RPS27A, SRC, UBA52, VCL

Pathway: Regulation of CDH1 Function
Reactome R-CFA-9764561

Part of: Regulation of CDH1 Expression and Function
Child pathways:
- Degradation of CDH1

Evidence (PubMed): 9700170, 21937720